Purine biosynthesis in Occultella kanbiaonis HY044

Genome GCF_009708215.1 (Actinomycetota); 17 of 20 orthologous groups present.

- PurF, Glutamine phosphoribosylpyrophosphate amidotransferase (COG0034; EC 2.4.2.14): GKS42_RS22955 (WP_154795932.1, 533 aa)
- PurD, Phosphoribosylamine-glycine ligase (COG0151; EC 6.3.4.13): GKS42_RS23645 (WP_154796051.1, 417 aa)
- PurN, Folate-dependent phosphoribosylglycinamide formyltransferase (COG0299; EC 2.1.2.2): GKS42_RS05985 (WP_154793010.1, 219 aa)
- PurU, Formyltetrahydrofolate hydrolase (COG0788; EC 3.5.1.10): GKS42_RS06045 (WP_154793021.1, 285 aa)
- PurL1, Phosphoribosylformylglycinamidine (FGAM) synthase, synthetase domain (COG0046; EC 6.3.5.3): GKS42_RS23220 (WP_232847816.1, 771 aa)
- PurL2, Phosphoribosylformylglycinamidine (FGAM) synthase, glutamine amidotransferase domain (COG0047; EC 6.3.5.3): GKS42_RS23555 (WP_154796035.1, 227 aa)
- PurS, Phosphoribosylformylglycinamidine (FGAM) synthase, PurS subunit (COG1828; EC 6.3.5.3): GKS42_RS23560 (WP_154796036.1, 84 aa)
- PurM, Phosphoribosylaminoimidazole (AIR) synthetase (COG0150; EC 6.3.3.1): GKS42_RS22950 (WP_154795931.1, 374 aa)
- PurK, Phosphoribosylaminoimidazole carboxylase (NCAIR synthetase) (COG0026; EC 6.3.4.18): GKS42_RS18985 (WP_154795246.1, 377 aa)
- PurE, Phosphoribosylcarboxyaminoimidazole (NCAIR) mutase (COG0041; EC 5.4.99.18): GKS42_RS18980 (WP_154795245.1, 174 aa)
- PurC, Phosphoribosylaminoimidazole-succinocarboxamide (SAICAR) synthase (COG0152; EC 6.3.2.6): GKS42_RS23570 (WP_154796038.1, 299 aa)
- PurB, Adenylosuccinate lyase (COG0015; EC 4.3.2.2): GKS42_RS24760 (WP_154796255.1, 479 aa)
- PurH, Phosphoribosylaminoimidazolecarboxamide formyltransferase (AICAR transformylase) (COG0138; EC 2.1.2.3): GKS42_RS05995 (WP_154793012.1, 528 aa)
- PurA, Adenylosuccinate synthase (COG0104; EC 6.3.4.4): GKS42_RS23675 (WP_154796056.1, 428 aa)
- GuaB, IMP dehydrogenase/GMP reductase (COG0516; EC 1.1.1.205): GKS42_RS05740 (WP_154792968.1, 508 aa), GKS42_RS05755 (WP_154792971.1, 374 aa), GKS42_RS13705 (WP_154794328.1, 484 aa)
- GuaA1, GMP synthase, glutamine amidotransferase domain (COG0518; EC 6.3.5.2): GKS42_RS05870 (WP_154792990.1, 524 aa), GKS42_RS17160 (WP_154794932.1, 254 aa), GKS42_RS20935 (WP_154795585.1, 254 aa)
- GuaA2, GMP synthase, PP-ATPase domain/subunit (COG0519; EC 6.3.5.2): GKS42_RS05870 (WP_154792990.1, 524 aa)
Not found in this genome: PurT (COG0027), PurP (COG1759), PurO (COG3363)
